Pathway: Degradation of flavonoids - Sphingomonas aliaeris
KEGG pathway sari00946
Organism: Sphingomonas aliaeris (Prokaryotes > Bacteria > Alphaproteobacteria > Sphingomonas)
Genes are placed on KEGG's reference pathway by orthology. The organism may not use every step.
Class: Metabolism > Biosynthesis of other secondary metabolites

Flavonoids are polyphenolic compounds with the C6-C3-C6 skeleton structure. Natural flavonoids, including their O-glycoside and C-glycoside forms, are synthesized as plant secondary metabolites and thus ubiquitously found in foods of plant origin. Because of the potential health benefits of dietary flavonoids, there has been much interest in characterizing the involvement of gut microbiome and identifying key metabolites and their interactions. For example, equol metabolized from soy products is known to have estrogenic activity.

Reactions:
Daidzin => Daidzein. Daidzin + H2O <=> Daidzein + beta-D-Glucose (R13051, EC 3.2.1.21). Catalysed by beta-glucosidase: H5J25_02060, H5J25_15670, H5J25_20340.
Genistin => Genistein. Genistin + H2O <=> Genistein + beta-D-Glucose (R13052, EC 3.2.1.21). Catalysed by beta-glucosidase: H5J25_02060, H5J25_15670, H5J25_20340.
Rutin => Isoquercitrin. Rutin + H2O <=> Isoquercitrin + beta-L-Rhamnose (R13063, EC 3.2.1.40). Catalysed by alpha-L-rhamnosidase: H5J25_00365, H5J25_20315.
Isoquercitrin => Quercetin. Isoquercitrin + H2O <=> Quercetin + beta-D-Glucose (R13065, EC 3.2.1.21). Catalysed by beta-glucosidase: H5J25_02060, H5J25_15670, H5J25_20340.
Naringin => Naringenin 7-O-beta-D-glucoside. Naringin + H2O <=> Naringenin 7-O-beta-D-glucoside + beta-L-Rhamnose (R13064, EC 3.2.1.40). Catalysed by alpha-L-rhamnosidase: H5J25_00365, H5J25_20315.
Naringenin 7-O-beta-D-glucoside => Naringenin. Naringenin 7-O-beta-D-glucoside + H2O <=> Naringenin + beta-D-Glucose (R13081, EC 3.2.1.21). Catalysed by beta-glucosidase: H5J25_02060, H5J25_15670, H5J25_20340.
